Coenzyme A biosynthesis in Caulifigura coniformis

Class: Cofactor biosynthesis. Proteins placed by automatic annotation (unreviewed entries).

Sub-pathway: CoA from (R)-pantothenate
Step 1 of 5: pantothenate kinase (EC 2.7.1.33). Genes: coaX (Pan44_23580, A0A517SDX6)
  (R)-pantothenate + ATP = (R)-4'-phosphopantothenate + ADP + H(+) [RHEA:16373]
Step 4 of 5: pantetheine-phosphate adenylyltransferase (EC 2.7.7.3). Genes: coaD (Pan44_52220, A0A517SM08)
  (R)-4'-phosphopantetheine + ATP + H(+) = 3'-dephospho-CoA + diphosphate [RHEA:19801]
Step 5 of 5: dephospho-CoA kinase (EC 2.7.1.24). Genes: coaE (Pan44_33260, A0A517SGN0)
  3'-dephospho-CoA + ATP = ADP + CoA + H(+) [RHEA:18245]
